Cholesterol biosynthesis in Falco tinnunculus

Class: Steroid biosynthesis. Proteins placed by automatic annotation (unreviewed entries).

Member: Delta(14)-sterol reductase (EC 1.3.1.70). Genes: ENSFTIG00000012145.1 (A0A8C4XSE5)
  4,4-dimethyl-5alpha-cholesta-8,24-dien-3beta-ol + NADP(+) = 4,4-dimethyl-5alpha-cholesta-8,14,24-trien-3beta-ol + NADPH + H(+) [RHEA:18561]
  4,4-dimethyl-8,14-cholestadien-3beta-ol + NADPH + H(+) = 4,4-dimethyl-5alpha-cholest-8-en-3beta-ol + NADP(+) [RHEA:46812]
  5alpha-cholest-8,14-dien-3beta-ol + NADPH + H(+) = 5alpha-cholest-8-en-3beta-ol + NADP(+) [RHEA:46456]
Member: diphosphomevalonate decarboxylase (EC 4.1.1.33). Genes: ENSFTIG00000005555.1 (A0A8C4U588)
  (R)-5-diphosphomevalonate + ATP = isopentenyl diphosphate + ADP + CO2 + phosphate [RHEA:23732]
Member: 7-dehydrocholesterol reductase (EC 1.3.1.21). Genes: ENSFTIG00000009661.1 (A0A8C4UKK2)
  cholesterol + NADP(+) = 7-dehydrocholesterol + NADPH + H(+) [RHEA:23984]
  7-dehydrodesmosterol + NADPH + H(+) = desmosterol + NADP(+) [RHEA:46740]
Member: Delta(14)-sterol reductase (EC 1.3.1.70). Genes: ENSFTIG00000012145.1 (A0A8C4UW21)
  4,4-dimethyl-8,14-cholestadien-3beta-ol + NADPH + H(+) = 4,4-dimethyl-5alpha-cholest-8-en-3beta-ol + NADP(+) [RHEA:46812]
  4,4-dimethyl-5alpha-cholesta-8,24-dien-3beta-ol + NADP(+) = 4,4-dimethyl-5alpha-cholesta-8,14,24-trien-3beta-ol + NADPH + H(+) [RHEA:18561]
  5alpha-cholest-8,14-dien-3beta-ol + NADPH + H(+) = 5alpha-cholest-8-en-3beta-ol + NADP(+) [RHEA:46456]
